D-alanine biosynthesis in Hansschlegelia quercus

Class: Amino-acid biosynthesis. Proteins placed by automatic annotation (unreviewed entries).

Sub-pathway: D-alanine from L-alanine
Step 1 of 1: alanine racemase (EC 5.1.1.1). Genes: alr (EYR15_04870, A0A4Q9GIW2)
  L-alanine = D-alanine [RHEA:20249]
